Organism: Zoysia japonica ssp. nagirizaki
Source: MapMan bin assignment (PLAZA 5.0)

Genes assigned to this bin (5):
Zjn_sc00009.1.g11450.1.sm.mkhc, Zjn_sc00012.1.g09130.1.am.mk, Zjn_sc00027.1.g01880.1.am.mk, Zjn_sc00040.1.g00210.1.sm.mkhc, Zjn_sc00016.1.g02300.1.sm.mkhc

MapMan bin: Phytohormone action > gibberellin > modification and degradation > gibberellin 2-oxidase (Ga2-Ox)
Identifier: 11.6.3.4
Parent bin: Phytohormone action > gibberellin > modification and degradation
